MapMan bin: Cytoskeleton organisation > microtubular network > microtubule Tubulin heterodimer formation > gamma-Tubulin Ring Complex (gamma-TuRC) > component GCP3
Species: Vanilla planifolia
Database: MapMan bin assignment (PLAZA 5.0)
Identifier: 20.1.2.1.3
Parent bin: Cytoskeleton organisation > microtubular network > microtubule Tubulin heterodimer formation > gamma-Tubulin Ring Complex (gamma-TuRC)

Genes assigned to this bin (1):
- HPP92_028666
